Organism: Petrotoga mobilis SJ95. Proteins placed by automatic annotation (unreviewed entries).

Other members. Genes: Pmob_1001 (A9BJY0)

Pathway: 1-deoxy-D-xylulose 5-phosphate biosynthesis (metabolic intermediate biosynthesis) in Petrotoga mobilis SJ95.
